Organism: Arabidopsis thaliana. PlantSEED functional roles with their genes and reactions.

Hexokinase (EC 2.7.1.1) [mitochondria]
  genes: ATHXK4 (AT3G20040), HXK1 (AT4G29130), HXK2 (AT2G19860), HKL1 (AT1G50460)
  ATP + beta-D-Glucose <=> ADP + H+ + beta-D-Glucose 6-phosphate
  ATP + MANNOSE <=> ADP + H+ + D-mannose-6-phosphate
  ATP + alpha-D-Galactose <=> ADP + H+ + D-Galactose 1-phosphate
  ATP + alpha-D-Glucose <=> ADP + H+ + alpha-D-Glucose 6-phosphate
  ATP + beta-D-Fructose <=> ADP + H+ + beta-D-Fructose 6-phosphate
  references: PMID 12941966, PMID 17234224, PMID 17530285, PMID 10402427, PMID 11197321, PMID 11851922, PMID 12690200, PMID 12953122, PMID 12970477, PMID 16920781, PMID 17234224, PMID 17324236, PMID 17530285, PMID 18481082, PMID 19010999, PMID 11197321, PMID 11851922, PMID 12090625, PMID 16920781, PMID 17234224, PMID 18481082, PMID 9014361, PMID 12941966, PMID 17234224, PMID 18481082, PMID 22366209
  localisation of AT1G50460: SUBA: GFP and MS multiple data mito; PPDB:  targetP secreted; curated: intermembrane space/outer mitochondrial membrane GFP ; activity isolated mitochondria removed by protease [PMID:12953116]; Predotar: ER; WolfPsort: chlo: 12, cyto: 1; Has signal peptide (PMID:12953116)
  localisation of AT2G19860: SUBA: GFP and MS multiple data mito; PPDB:  targetP secreted;  Predotar: elsewhere; WolfPsort: chlo: 12, nucl: 1; Has signal peptide. Lit: GFP mito but activity removed by protease treatment of mitochondria [PMID:23257241]
  localisation of AT4G29130: SUBA: GFP mito; MS: mito and plastid, 2 results plasma membrane and vacuole; PPDB: curated mito [PMID:17530285]; Has three intramembrane sections; Predotar: elsewhere; WolfPsort: chlo: 12, nucl: 1; Has signal peptide (PMID:17530285)
  localisation of AT3G20040: SUBA: GFP and MS mitochondrion; PPDB: proteome curated mito; Predotar: ER; WolfPsort: chlo: 12, cyto: 1; No signal peptide 
Spontaneous Reaction [cytosol]
  genes: none assigned
  alpha-D-Glucose 6-phosphate <=> beta-D-Glucose 6-phosphate
1,4-alpha-glucan phosphorylase (EC 2.4.1.1) [plastid, cytosol]
  genes: PHS1 (AT3G29320), PHS2 (AT3G46970)
  Phosphate => Glucose-1-phosphate
Phosphoglucomutase (EC 5.4.2.2) [plastid, cytosol]
  genes: PGM2 (AT1G70730), PGM (AT5G51820), PGM3 (AT1G23190)
  Glucose-1-phosphate <=> alpha-D-Glucose 6-phosphate
Beta-amylase (EC 3.2.1.2) [nucleus, plastid]
  genes: BMY2 (AT5G45300), CT-BMY (AT4G17090), BAM1 (AT3G23920), BAM4 (AT5G55700), BAM7 (AT2G45880), BAM2 (AT4G00490), BAM6 (AT2G32290), BMY3 (AT5G18670), BAM5 (AT4G15210)
  H2O + CPD-13198 <=> Maltose + Amylopectin
  H2O => Maltose
  H2O => alpha-Maltose
  H2O + CPD-13198 <=> Maltose + Branched-Unphos-Amylopectin-Tails
Starch, water dikinase (EC 2.7.9.4) [plastid, cytosol]
  genes: SEX1 (AT1G10760)
  H2O + ATP + Starch <=> Phosphate + AMP + 6-Phosphogluco-Amylopectins
Phosphoglucan, water dikinase (EC 2.7.9.5) [plastid, cytosol]
  genes: PWD (AT4G24450), PWD (AT5G26570)
  H2O + ATP + 6-Phosphogluco-Amylopectins <=> Phosphate + AMP + 6-Phosphoglc-3-Phosphoglc-Amylopectins
glucan phosphatase (EC 3.1.3.-) [cytosol]
  genes: none assigned
  H2O + 6-Phosphoglc-3-Phosphoglc-Amylopectins <=> Phosphate + CPD-13198
4-alpha-glucanotransferase (amylomaltase) (EC 2.4.1.25) [cytosol, plastid]
  genes: DPE2 (AT2G40840), DPE1 (AT5G64860)
  alpha-D-Glucose + Long-linear-glucans <=> 2 Short-glucans
  D-Glucose => Amylotriose
Alpha-amylase (EC 3.2.1.1) [plastid, cytosol]
  genes: AMY3 (AT1G69830), AMY1 (AT4G25000)
  H2O + Long-linear-glucans <=> Short-glucans
  H2O + Starch <=> Large-branched-glucans
Starch debranching enzyme, pullulanase (EC 3.2.1.142) [plastid]
  genes: LDA (AT5G04360)
  H2O + Large-branched-glucans <=> Long-linear-glucans
Alpha-glucosidase (EC 3.2.1.20) [cytosol]
  genes: HGL1 (AT3G23640)
  H2O + alpha-Maltose <=> 2 alpha-D-Glucose
Phosphoglucan phosphatase DSP4/SEX4 (EC 3.1.3.-) [plastid, cytosol]
  genes: SEX4 (AT3G52180)
  H2O + 6-Phosphogluco-Amylopectins <=> Phosphate + CPD-13198
Starch debranching enzyme, isoamylase (EC 3.2.1.68) [plastid, cytosol]
  genes: ISA3 (AT4G09020), ISA1 (AT2G39930)
  H2O + Branched-Unphos-Amylopectin-Tails <=> Amylopectin + Linear-Malto-Oligosaccharides

PlantSEED subsystem: Starch degradation.
Class: Carbohydrates
MetaCyc pathways covered: starch degradation II